N-acetylneuraminate metabolism in Certhia brachydactyla

Class: Amino-sugar metabolism. Proteins placed by automatic annotation (unreviewed entries).

Member: N-acylneuraminate cytidylyltransferase (EC 2.7.7.43). Genes: Cmas (CERBRA_R01071, A0A7L1WNZ7)
  an N-acylneuraminate + CTP = a CMP-N-acyl-beta-neuraminate + diphosphate [RHEA:11344]
